Pathway: Ascorbate and aldarate metabolism - Tenebrio molitor (yellow mealworm)
KEGG pathway tmol00053
Organism: Tenebrio molitor (yellow mealworm) (Eukaryotes > Animals > Insects > Coleoptera)
The steps and any description are KEGG's general ones. This genome's genes are matched to them by orthology.
Only part of this genome's gene assignments is listed here.
Class: Metabolism > Carbohydrate metabolism

## Ascorbate biosynthesis, animals, glucose-1P => ascorbate (module M00129, partly present)
Step 1: D-Glucose 1-phosphate => UDP-glucose. UTP + D-Glucose 1-phosphate <=> Diphosphate + UDP-glucose (R00289, EC 2.7.7.9). Catalysed by UTP--glucose-1-phosphate uridylyltransferase: UGP (138124102).
Step 2: UDP-glucose => UDP-glucuronate. UDP-glucose + H2O + 2 NAD+ <=> UDP-glucuronate + 2 NADH + 2 H+ (R00286, EC 1.1.1.22). Catalysed by UDPglucose 6-dehydrogenase: sgl (138141484).
Step 3: UDP-glucuronate <=> beta-D-Glucuronoside. UDP-glucuronate + ROH <=> UDP + beta-D-Glucuronoside (R01383, EC 2.4.1.17). Catalysed by glucuronosyltransferase: 138126027, 138130291, 138136672.
Step 4: beta-D-Glucuronoside => D-Glucuronate. H2O + beta-D-Glucuronoside <=> D-Glucuronate + Alcohol (R01478, EC 3.2.1.31). Catalysed by beta-glucuronidase: 138138118, 138138119, 138138192.
Step 5: D-Glucuronate <=> L-Gulonate. L-Gulonate + NADP+ <=> D-Glucuronate + NADPH + H+ (R01481, EC 1.1.1.2). Catalysed by alcohol dehydrogenase (NADP+): 138122838.
Step 6: L-Gulonate <=> L-Gulono-1,4-lactone. Reaction R02933.
Step 7: L-Gulono-1,4-lactone => Ascorbate. Reaction R03184 then R00647 or R10053.

## Further reactions
  myo-Inositol => D-Glucuronate. myo-Inositol + Oxygen <=> D-Glucuronate + H2O (R01184, EC 1.13.99.1). Catalysed by inositol oxygenase: Miox (138128820).
  UDP-glucuronate => D-Glucuronate. UDP-glucuronate + H2O <=> UDP + D-Glucuronate (R08615, EC 2.4.1.17). Catalysed by glucuronosyltransferase: 138126027, 138130291, 138136672.
  D-Glucuronolactone <=> D-Glucarate. D-Glucuronolactone + NAD+ + 2 H2O <=> D-Glucarate + NADH + H+ (R02957, EC 1.2.1.3). Catalysed by aldehyde dehydrogenase (NAD+): 138137522, 138138888; aldehyde dehydrogenase family 7 member A1: Aldh7A1 (138136647).
  2,5-Dioxopentanoate <=> 2-Oxoglutarate. 2,5-Dioxopentanoate + NADP+ + H2O <=> 2-Oxoglutarate + NADPH + H+ (R00264, EC 1.2.1.3). Catalysed by aldehyde dehydrogenase (NAD+): 138137522, 138138888.
